A KEGG organism pathway
Organism: Haemaphysalis longicornis (longhorned tick) (Eukaryotes > Animals > other Arthropods > Chelicerates)
Derived from the reference map by orthology, which does not show that the pathway is active here.
Only part of this genome's gene assignments is listed here.

## Reactions
* L-Homocysteine => L-Methionine. Betaine + L-Homocysteine <=> N,N-Dimethylglycine + L-Methionine (R02821, EC 2.1.1.5). Catalysed by betaine-homocysteine S-methyltransferase: 144169917.

The pathway described above: Cysteine and methionine metabolism - Haemaphysalis longicornis (longhorned tick)
KEGG pathway hlg00270
Class: Metabolism > Amino acid metabolism

Cysteine and methionine are sulfur-containing amino acids. Cysteine is synthesized from serine through different pathways in different organism groups. In bacteria and plants, cysteine is converted from serine (via acetylserine) by transfer of hydrogen sulfide. In animals, methionine-derived homocysteine is used as sulfur source and its condensation product with serine (cystathionine) is converted to cysteine. Cysteine is metabolized to pyruvate in multiple routes. Methionine is an essential amino acid, which animals cannot synthesize. In bacteria and plants, methionine is synthesized from aspartate. S-Adenosylmethionine (SAM), synthesized from methionine and ATP, is a methyl group donor in many important transfer reactions including DNA methylation for regulation of gene expression. SAM may also be used to regenerate methionine in the methionine salvage pathway.
